Urea cycle in Paracoccus laeviglucosivorans

Class: Nitrogen metabolism. Proteins placed by automatic annotation (unreviewed entries).

Sub-pathway: L-ornithine and urea from L-arginine
Step 1 of 1: arginase (EC 3.5.3.1). Genes: SAMN06265221_1326 (A0A521FPK1)
  L-arginine + H2O = urea + L-ornithine [RHEA:20569]
